Bradyrhizobium sp. SMVTL-02 DASA03120
=====================================

Carbohydrate-active enzymes of this genome, by CAZy family (locus or protein name [GenBank protein]).
Taxonomy ID: 3395917
Lineage: cellular organisms; Bacteria; Pseudomonadati; Pseudomonadota; Alphaproteobacteria; Hyphomicrobiales; Nitrobacteraceae; Bradyrhizobium; unclassified Bradyrhizobium
Glycoside Hydrolases (GH) in 43 proteins; GlycosylTransferases (GT) in 64 proteins; Carbohydrate Esterases (CE) in 9 proteins; Auxiliary Activitys (AA) in 1 proteins; Carbohydrate-Binding Modules (CBM) in 6 proteins

GH1
  ACNJYB_27740 [XYL51395.1]
  ACNJYB_32890 [XYL52333.1]
  ACNJYB_32890 [XYL52333.1]
GH3
  ACNJYB_21200 (NagZ) [XYL50237.1]
GH5
  ACNJYB_14005 [XYL56062.1]
  ACNJYB_14005 [XYL56062.1]
GH12
  ACNJYB_38680 [XYL53304.1]
  ACNJYB_38680 [XYL53304.1]
  ACNJYB_05935 [XYL54622.1]
GH13
  ACNJYB_39790 [XYL53487.1]
  ACNJYB_28250 [XYL51488.1]
  ACNJYB_30000 (TreY) [XYL51809.1]
  ACNJYB_29980 (TreS) [XYL51805.1]
  ACNJYB_39795 [XYL53488.1]
  ACNJYB_29975 [XYL51804.1]
GH15
  ACNJYB_29965 [XYL51802.1]
GH16
  ACNJYB_32895 [XYL57369.1]
GH17
  ACNJYB_20720 [XYL50151.1]
GH17+GT2
  ACNJYB_20730 [XYL50153.1]
GH23
  ACNJYB_11020 [XYL55516.1]
  ACNJYB_22730 [XYL57279.1]
  ACNJYB_22730 [XYL57279.1]
  ACNJYB_21310 [XYL50253.1]
  ACNJYB_23070 [XYL57286.1]
  ACNJYB_29485 [XYL51713.1]
  ACNJYB_06675 (fragment) [XYL54743.1]
  ACNJYB_24275 [XYL50786.1]
GH28
  ACNJYB_07385 [XYL54855.1]
  ACNJYB_07385 [XYL54855.1]
GH39
  ACNJYB_09225 [XYL55178.1]
GH77
  ACNJYB_29970 (MalQ) [XYL51803.1]
GH79
  ACNJYB_30165 [XYL51840.1]
GH88
  ACNJYB_05510 [XYL54557.1]
GH102
  ACNJYB_01345 [XYL53797.1]
GH103
  ACNJYB_21040 [XYL50207.1]
  ACNJYB_34205 [XYL52553.1]
  ACNJYB_32180 [XYL52204.1]
  ACNJYB_29605 [XYL51737.1]
  ACNJYB_18920 [XYL56938.1]
  ACNJYB_16590 [XYL56515.1]
  ACNJYB_09565 [XYL55240.1]
GH172
  ACNJYB_16570 [XYL56512.1]
GH176
  ACNJYB_11315 [XYL55566.1]
GHnc
  ACNJYB_24575 [XYL50840.1]
  ACNJYB_09715 [XYL55269.1]
GT2
  ACNJYB_35075 [XYL52709.1]
  ACNJYB_14925 [XYL56221.1]
  ACNJYB_35285 [XYL52748.1]
  ACNJYB_35290 [XYL52749.1]
  ACNJYB_35290 [XYL52749.1]
  ACNJYB_09570 [XYL55241.1]
  ACNJYB_09570 [XYL55241.1]
  ACNJYB_19710 [XYL57080.1]
  ACNJYB_05325 [XYL54525.1]
  ACNJYB_07260 (NodC) [XYL54833.1]
  ACNJYB_05355 [XYL54531.1]
  ACNJYB_05755 [XYL54595.1]
  ACNJYB_05335 [XYL54527.1]
  ACNJYB_22115 [XYL50401.1]
  ACNJYB_37865 [XYL53197.1]
  ACNJYB_38055 [XYL53228.1]
  ACNJYB_37870 [XYL53198.1]
  ACNJYB_14100 [XYL56079.1]
  ACNJYB_24880 [XYL50896.1]
GT2+GT4
  ACNJYB_38030 [XYL53224.1]
GT4
  ACNJYB_13985 [XYL56058.1]
  ACNJYB_29405 [XYL51699.1]
  ACNJYB_26010 [XYL51103.1]
  ACNJYB_09245 [XYL57156.1]
  ACNJYB_15050 (fragment) [XYL56238.1]
  ACNJYB_09215 [XYL55176.1]
  ACNJYB_15260 [XYL56274.1]
  ACNJYB_15260 [XYL56274.1]
  ACNJYB_15040 [XYL56236.1]
  ACNJYB_15040 [XYL56236.1]
  ACNJYB_11305 [XYL55564.1]
  ACNJYB_22205 [XYL50419.1]
  ACNJYB_09205 [XYL55174.1]
  ACNJYB_09220 [XYL55177.1]
  ACNJYB_38075 [XYL53232.1]
  ACNJYB_26545 [XYL51189.1]
  ACNJYB_37855 [XYL53195.1]
  ACNJYB_15065 [XYL56241.1]
  ACNJYB_26100 [XYL51121.1]
  ACNJYB_14965 [XYL57207.1]
  ACNJYB_18880 [XYL56931.1]
  ACNJYB_09240 [XYL55181.1]
  ACNJYB_26130 [XYL51126.1]
  ACNJYB_26550 [XYL51190.1]
GT4+GT2
  ACNJYB_37920 [XYL53208.1]
  ACNJYB_37920 [XYL53208.1]
GT5
  ACNJYB_28605 (GlgA) [XYL51554.1]
  ACNJYB_11440 (GlgA) [XYL55591.1]
GT9
  ACNJYB_26125 (WaaF) [XYL51125.1]
GT19
  ACNJYB_21630 (LpxB) [XYL50312.1]
GT20
  ACNJYB_02405 [XYL53990.1]
GT23
  ACNJYB_07290 [XYL54838.1]
GT26
  ACNJYB_35305 [XYL52751.1]
GT28
  ACNJYB_29240 (MurG) [XYL51669.1]
GT30
  ACNJYB_35020 [XYL52699.1]
GT32
  ACNJYB_00650 [XYL53669.1]
GT35
  ACNJYB_03715 [XYL54221.1]
GT39
  ACNJYB_09405 [XYL55210.1]
GT51
  ACNJYB_19695 (PbpC) [XYL57077.1]
  ACNJYB_12920 [XYL55867.1]
  ACNJYB_07305 [XYL54841.1]
  ACNJYB_39575 (MtgA) [XYL53445.1]
  ACNJYB_18575 [XYL56871.1]
  ACNJYB_39750 [XYL53479.1]
GT119
  ACNJYB_29245 (FtsW) [XYL51670.1]
  ACNJYB_29245 (FtsW) [XYL51670.1]
GTnc
  ACNJYB_12800 [XYL55844.1]
  ACNJYB_12800 [XYL55844.1]
CE4
  ACNJYB_17895 [XYL56753.1]
  ACNJYB_23195 [XYL50591.1]
  ACNJYB_23195 [XYL50591.1]
  ACNJYB_00980 [XYL53730.1]
  ACNJYB_07255 (NodB) [XYL54832.1]
  ACNJYB_23190 [XYL50590.1]
  ACNJYB_27350 (PuuE) [XYL51326.1]
CE8
  ACNJYB_07390 [XYL54856.1]
CE9
  ACNJYB_08665 (NagA) [XYL55076.1]
CE11
  ACNJYB_29200 (LpxC) [XYL51661.1]
  ACNJYB_29200 (LpxC) [XYL51661.1]
AA10
  ACNJYB_07045 [XYL54795.1]
CBM48+GH13
  ACNJYB_29990 (GlgX) [XYL51807.1]
  ACNJYB_29995 (TreZ) [XYL51808.1]
  ACNJYB_29985 (GlgB) [XYL51806.1]
CBM50
  ACNJYB_02225 [XYL53957.1]
  ACNJYB_02225 [XYL53957.1]
CBM50+CBM50
  ACNJYB_21145 [XYL50226.1]
CBMnc
  ACNJYB_35215 [XYL52735.1]